MapMan bin: Chromatin organisation > post-translational histone modification > PRC1 bifunctional histone ubiquitination and methylation reader complex > core components > modification writer component BMI1
Species: Marchantia polymorpha
Database: MapMan bin assignment (PLAZA 5.0)
Identifier: 12.3.6.1.1
Parent bin: Chromatin organisation > post-translational histone modification > PRC1 bifunctional histone ubiquitination and methylation reader complex > core components

Genes assigned to this bin (1):
- Mapoly0003s0275
